XMP biosynthesis via salvage pathway in Weissella coleopterorum

Class: Purine metabolism. Proteins placed by automatic annotation (unreviewed entries).

Sub-pathway: XMP from xanthine
Step 1 of 1: xanthine phosphoribosyltransferase (EC 2.4.2.22). Genes: xpt (G7084_07940, A0A6G8B1L4)
  XMP + diphosphate = xanthine + 5-phospho-alpha-D-ribose 1-diphosphate [RHEA:10800]
